Quinolate metabolism in Syrrhaptes paradoxus

Class: Secondary metabolite metabolism. Proteins placed by automatic annotation (unreviewed entries).

Member: aminocarboxymuconate-semialdehyde decarboxylase (EC 4.1.1.45). Genes: Acmsd (SYRPAR_R02030, A0A7L3B8A3)
  (2Z,4Z)-2-amino-3-carboxymuconate 6-semialdehyde + H(+) = 2-aminomuconate 6-semialdehyde + CO2 [RHEA:16557]
